One subsystem of EMBL GEMs Crenotalea thermophila DSM 14807, a genome-scale metabolic model of Crenotalea thermophila DSM 14807: 14 reactions and 32 genes.
The model file names no subsystems; reactions are grouped by the subsystem or pathway that their identifiers have in BiGG, VMH, KEGG or MetaCyc, so a group may be only a fragment of its pathway.

- 4 H+ [cytosol] + 0.5 O2 [periplasm] + 2 Ferrocytochrome c6 [periplasm] => 2 H+ [periplasm] + H2O [periplasm] + 2 Ferricytochrome c6 [periplasm]. Cytochrome c oxidase, synechocystis (2 protons), encoded by WP_092459135.1 and WP_092459137.1 and WP_092459139.1.
- Ubiquinone-8 [cytosol] + D-Glucose [extracellular space] + H2O [extracellular space] => Ubiquinol-8 [cytosol] + D-Gluconate [extracellular space] + H+ [extracellular space]. Glucose dehydrogenase (ubiquinone-8 as acceptor), encoded by WP_092455991.1.
- Ubiquinone-8 [cytosol] + D-Glucose [periplasm] + H2O [periplasm] => Ubiquinol-8 [cytosol] + D-Gluconate [periplasm] + H+ [periplasm]. Glucose dehydrogenase (ubiquinone-8 as acceptor) (periplasm), encoded by WP_092455991.1.
- L-Lactate + Ubiquinone-8 => Pyruvate + Ubiquinol-8 in the cytosol. L-Lactate dehydrogenase (ubiquinone) (EC 1.1.2.3), encoded by WP_092460008.1 or WP_092461020.1 or (WP_092456485.1 and WP_092458898.1 and WP_092459020.1).
- L-Lactate + Menaquinone 8 => Menaquinol 8 + Pyruvate in the cytosol. L-Lactate dehydrogenase (menaquinone) (EC 1.1.2.3), encoded by WP_092461020.1 or (WP_092456485.1 and WP_092458898.1 and WP_092459020.1).
- 4 H+ [cytosol] + NADH [cytosol] + Ubiquinone-8 [cytosol] => NAD+ [cytosol] + Ubiquinol-8 [cytosol] + 3 H+ [periplasm]. NADH dehydrogenase (ubiquinone-8 & 3 protons) (periplasm) (EC 1.6.5.3), encoded by WP_092457955.1 and WP_092457958.1 and WP_092457961.1 and WP_092457964.1 and WP_092457967.1 and WP_092457970.1 and WP_092457972.1 and WP_092457975.1 and WP_092457977.1 and WP_092457980.1 and WP_092457984.1 and WP_092457986.1 and WP_092460902.1.
- 4 H+ [cytosol] + Menaquinone 8 [cytosol] + NADH [cytosol] => Menaquinol 8 [cytosol] + NAD+ [cytosol] + 3 H+ [periplasm]. NADH dehydrogenase (menaquinone-8 & 3 protons) (periplasm) (EC 1.6.5.3), encoded by WP_092457955.1 and WP_092457958.1 and WP_092457961.1 and WP_092457964.1 and WP_092457967.1 and WP_092457970.1 and WP_092457972.1 and WP_092457975.1 and WP_092457977.1 and WP_092457980.1 and WP_092457984.1 and WP_092457986.1 and WP_092460902.1.
- H+ + NADPH + Ubiquinone-8 => NADP+ + Ubiquinol-8 in the cytosol. NADPH Quinone Reductase (Ubiquinone-8), encoded by WP_092459372.1.
- NAD+ + NADPH => NADH + NADP+ in the cytosol. NAD transhydrogenase (EC 1.6.1.3), encoded by (WP_092456021.1 and WP_092456024.1) or (WP_092456021.1 and WP_092456024.1 and WP_092460824.1).
- NADH [cytosol] + NADP+ [cytosol] + 2 H+ [extracellular space] => 2 H+ [cytosol] + NAD+ [cytosol] + NADPH [cytosol]. NAD(P) transhydrogenase (EC 1.6.1.1), encoded by WP_092456021.1 and WP_092456024.1.
- NADH [cytosol] + NADP+ [cytosol] + 2 H+ [periplasm] => 2 H+ [cytosol] + NAD+ [cytosol] + NADPH [cytosol]. NAD(P) transhydrogenase (periplasm) (EC 1.6.1.1), encoded by WP_092456021.1 and WP_092456024.1.
- H+ + NADPH + Oxidized thioredoxin => NADP+ + Reduced thioredoxin in the cytosol. Thioredoxin reductase (NADPH) (EC 1.8.1.9), encoded by WP_092459195.1 or WP_092460052.1 or WP_092460077.1 or WP_092461033.1 or (WP_092456707.1 and WP_092460077.1) or (WP_092456805.1 and WP_092460077.1) or (WP_092460052.1 and WP_092460077.1).
- 2-Demethylmenaquinone 8 [cytosol] + 4 H+ [cytosol] + NADH [cytosol] => 2-Demethylmenaquinol 8 [cytosol] + NAD+ [cytosol] + 3 H+ [periplasm]. NADH dehydrogenase (demethylmenaquinone-8 & 3 protons) (periplasm) (EC 1.6.5.3), encoded by WP_092457955.1 and WP_092457958.1 and WP_092457961.1 and WP_092457964.1 and WP_092457967.1 and WP_092457970.1 and WP_092457972.1 and WP_092457975.1 and WP_092457977.1 and WP_092457980.1 and WP_092457984.1 and WP_092457986.1 and WP_092460902.1.
- 2-Demethylmenaquinol 8 [cytosol] + 2 H+ [periplasm] + Thiosulfate [periplasm] => 2-Demethylmenaquinone 8 [cytosol] + 2 H+ [cytosol] + Hydrogen sulfide [periplasm] + Sulfite [periplasm]. Thiosulfate Dehydrogenase Demethylmenaquinol 8  periplasm, no gene assigned.

Subsystem: Oxidative Phosphorylation